Amino sugar and nucleotide sugar metabolism - Virgibacillus sp. 6R
KEGG pathway vig00520
Organism: Virgibacillus sp. 6R (Prokaryotes > Bacteria > Bacilli > Virgibacillus)
Projected from a reference pathway through KEGG orthologs, so not all of it need apply to this organism.
Class: Metabolism > Glycan biosynthesis and metabolism

UDP-MurNAc biosynthesis, Fru-6P => UDP-MurNAc (module M00995, complete in this genome):
1) D-Fructose 6-phosphate => D-Glucosamine 6-phosphate. L-Glutamine + D-Fructose 6-phosphate <=> L-Glutamate + D-Glucosamine 6-phosphate (R00768, EC 2.6.1.16). Catalysed by glutamine---fructose-6-phosphate transaminase (isomerizing): BKP57_06145, BKP57_12220.
2) D-Glucosamine 6-phosphate <=> alpha-D-Glucosamine 1-phosphate. alpha-D-Glucosamine 1-phosphate <=> D-Glucosamine 6-phosphate (R02060, EC 5.4.2.10). Catalysed by phosphoglucosamine mutase: BKP57_12165.
3) alpha-D-Glucosamine 1-phosphate => N-Acetyl-alpha-D-glucosamine 1-phosphate. Acetyl-CoA + alpha-D-Glucosamine 1-phosphate <=> CoA + N-Acetyl-alpha-D-glucosamine 1-phosphate (R05332, EC 2.3.1.157). Catalysed by bifunctional UDP-N-acetylglucosamine pyrophosphorylase / glucosamine-1-phosphate N-acetyltransferase: BKP57_10985.
4) N-Acetyl-alpha-D-glucosamine 1-phosphate => UDP-N-acetyl-alpha-D-glucosamine. UTP + N-Acetyl-alpha-D-glucosamine 1-phosphate <=> Diphosphate + UDP-N-acetyl-alpha-D-glucosamine (R00416, EC 2.7.7.23). Catalysed by bifunctional UDP-N-acetylglucosamine pyrophosphorylase / glucosamine-1-phosphate N-acetyltransferase: BKP57_10985.
5) UDP-N-acetyl-alpha-D-glucosamine => UDP-N-acetyl-3-(1-carboxyvinyl)-D-glucosamine. Phosphoenolpyruvate + UDP-N-acetyl-alpha-D-glucosamine <=> UDP-N-acetyl-3-(1-carboxyvinyl)-D-glucosamine + Orthophosphate (R00660, EC 2.5.1.7). Catalysed by UDP-N-acetylglucosamine 1-carboxyvinyltransferase: BKP57_08215, BKP57_08370.
6) UDP-N-acetyl-3-(1-carboxyvinyl)-D-glucosamine => UDP-N-acetylmuramate. UDP-N-acetylmuramate + NAD+ <=> UDP-N-acetyl-3-(1-carboxyvinyl)-D-glucosamine + NADH + H+ (R03191, EC 1.3.1.98). Catalysed by UDP-N-acetylmuramate dehydrogenase: BKP57_14505. Alternatively: UDP-N-acetylmuramate + NADP+ <=> UDP-N-acetyl-3-(1-carboxyvinyl)-D-glucosamine + NADPH + H+ (R03192, EC 1.3.1.98). Catalysed by UDP-N-acetylmuramate dehydrogenase: BKP57_14505.

UDP-Glc biosynthesis, Glc => UDP-Glc (module M00549, complete in this genome):
1) alpha-D-Glucose => alpha-D-Glucose 6-phosphate. ATP + alpha-D-Glucose <=> ADP + alpha-D-Glucose 6-phosphate (R01786, EC 2.7.1.2). Catalysed by glucokinase: BKP57_00865, BKP57_16785.
2) alpha-D-Glucose 6-phosphate <=> D-Glucose 1-phosphate. D-Glucose 1-phosphate <=> alpha-D-Glucose 6-phosphate (R00959, EC 5.4.2.2). Catalysed by phosphoglucomutase: BKP57_08595.
3) D-Glucose 1-phosphate <=> UDP-glucose. UTP + D-Glucose 1-phosphate <=> Diphosphate + UDP-glucose (R00289, EC 2.7.7.9). Catalysed by UTP--glucose-1-phosphate uridylyltransferase: BKP57_07925, BKP57_14815.

UDP-Gal biosynthesis, Gal => UDP-Gal (module M00554, complete in this genome):
1) alpha-D-Galactose => alpha-D-Galactose 1-phosphate. ATP + alpha-D-Galactose <=> ADP + alpha-D-Galactose 1-phosphate (R01092, EC 2.7.1.6). Catalysed by galactokinase: BKP57_07800.
2) alpha-D-Galactose 1-phosphate <=> UDP-alpha-D-galactose. UDP-glucose + alpha-D-Galactose 1-phosphate <=> D-Glucose 1-phosphate + UDP-alpha-D-galactose (R00955, EC 2.7.7.12). Catalysed by UDPglucose--hexose-1-phosphate uridylyltransferase: BKP57_07805, BKP57_16790.

Further reactions:
  1,6-Anhydro-N-acetyl-beta-muramate => N-Acetylmuramic acid 6-phosphate. ATP + 1,6-Anhydro-N-acetyl-beta-muramate + H2O <=> ADP + N-Acetylmuramic acid 6-phosphate (R12755, EC 2.7.1.170). Catalysed by anhydro-N-acetylmuramic acid kinase: BKP57_17345.
  UDP-glucose => UDP-glucuronate. UDP-glucose + H2O + 2 NAD+ <=> UDP-glucuronate + 2 NADH + 2 H+ (R00286, EC 1.1.1.22). Catalysed by UDPglucose 6-dehydrogenase: BKP57_14875.
  D-Fructose 6-phosphate <=> D-Mannose 6-phosphate. D-Mannose 6-phosphate <=> D-Fructose 6-phosphate (R00772, EC 5.3.1.8). Catalysed by mannose-6-phosphate isomerase: BKP57_16675.
  UDP-glucose <=> UDP-alpha-D-galactose (R00291, EC 5.1.3.2). Catalysed by UDP-glucose 4-epimerase: BKP57_16750.
  D-Glucosamine 6-phosphate => D-Fructose 6-phosphate. D-Glucosamine 6-phosphate + H2O <=> D-Fructose 6-phosphate + Ammonia (R00765, EC 3.5.99.6). Catalysed by glucosamine-6-phosphate deaminase: BKP57_11755, BKP57_17430.
  UDP-N-acetyl-alpha-D-glucosamine <=> UDP-N-acetyl-D-mannosamine (R00420, EC 5.1.3.14). Catalysed by UDP-N-acetylglucosamine 2-epimerase (non-hydrolysing): BKP57_08285.
  N-Acetyl-D-mannosamine 6-phosphate <=> N-Acetyl-D-glucosamine 6-phosphate. N-Acetyl-D-glucosamine 6-phosphate <=> N-Acetyl-D-mannosamine 6-phosphate (R02087, EC 5.1.3.9). Catalysed by N-acylglucosamine-6-phosphate 2-epimerase: BKP57_08050.
  N-Acetyl-D-glucosamine 6-phosphate => D-Glucosamine 6-phosphate. N-Acetyl-D-glucosamine 6-phosphate + H2O <=> D-Glucosamine 6-phosphate + Acetate (R02059, EC 3.5.1.25). Catalysed by N-acetylglucosamine-6-phosphate deacetylase: BKP57_07745, BKP57_17425.
  N-Acetyl-D-glucosamine => N-Acetyl-D-glucosamine 6-phosphate. Protein N(pi)-phospho-L-histidine + N-Acetyl-D-glucosamine <=> Protein histidine + N-Acetyl-D-glucosamine 6-phosphate (R05199, EC 2.7.1.193). Catalysed by sugar PTS system EIIA component: BKP57_09285, BKP57_11740; N-acetylglucosamine PTS system EIICBA or EIICB component: BKP57_09295, BKP57_15080.
  Chitobiose => N-Acetyl-D-glucosamine. Chitobiose + H2O <=> 2 N-Acetyl-D-glucosamine (R00022, EC 3.2.1.52). Catalysed by beta-N-acetylhexosaminidase: BKP57_17250; hexosaminidase: BKP57_05100.
  N-Acetylmuramic acid 6-phosphate <=> N-Acetyl-D-glucosamine 6-phosphate. (R)-Lactate + N-Acetyl-D-glucosamine 6-phosphate <=> N-Acetylmuramic acid 6-phosphate + H2O (R08555, EC 4.2.1.126). Catalysed by N-acetylmuramic acid 6-phosphate etherase: BKP57_01290, BKP57_17235.
  N-Acetylmuramate => N-Acetylmuramic acid 6-phosphate. N-Acetylmuramate + Protein N(pi)-phospho-L-histidine <=> N-Acetylmuramic acid 6-phosphate + Protein histidine (R08559, EC 2.7.1.192). Catalysed by sugar PTS system EIIA component: BKP57_09285, BKP57_11740.
  alpha-D-Glucose 6-phosphate <=> beta-D-Fructose 6-phosphate (R02740, EC 5.3.1.9). Catalysed by glucose-6-phosphate isomerase: BKP57_03100.
  alpha-D-Glucose 6-phosphate <=> D-Fructose 6-phosphate (R13199, EC 5.3.1.9). Catalysed by glucose-6-phosphate isomerase: BKP57_03100.
  D-Glucose 1-phosphate => dTDP-glucose. dTTP + D-Glucose 1-phosphate <=> Diphosphate + dTDP-glucose (R02328, EC 2.7.7.24). Catalysed by glucose-1-phosphate thymidylyltransferase: BKP57_16845.
  D-Fructose => D-Fructose 6-phosphate. ATP + D-Fructose <=> ADP + D-Fructose 6-phosphate (R00760, EC 2.7.1.4). Catalysed by fructokinase: BKP57_16255.
  D-Glucose => alpha-D-Glucose 6-phosphate. Protein N(pi)-phospho-L-histidine + D-Glucose <=> Protein histidine + alpha-D-Glucose 6-phosphate (R02738, EC 2.7.1.199). Catalysed by sugar PTS system EIIA component: BKP57_09285, BKP57_11740; maltose/glucose PTS system EIICB component: BKP57_08055, BKP57_08665, BKP57_08880, BKP57_11750; glucose PTS system EIICBA or EIICB component: BKP57_09855, BKP57_16650.
  N-Acetyl-D-galactosamine => N-Acetyl-D-galactosamine 6-phosphate. N-Acetyl-D-galactosamine + Protein N(pi)-phospho-L-histidine <=> N-Acetyl-D-galactosamine 6-phosphate + Protein histidine (R08366, EC 2.7.1.-). Catalysed by N-acetylgalactosamine PTS system EIIA component: BKP57_07750; N-acetylgalactosamine PTS system EIIB component: BKP57_07765; N-acetylgalactosamine PTS system EIIC component: BKP57_07760; N-acetylgalactosamine PTS system EIID component: BKP57_07755.
  D-Galactosamine => D-Galactosamine 6-phosphate. D-Galactosamine + Protein N(pi)-phospho-L-histidine <=> D-Galactosamine 6-phosphate + Protein histidine (R08367, EC 2.7.1.-). Catalysed by N-acetylgalactosamine PTS system EIIA component: BKP57_07750.

Modules complete in this genome:
  UDP-Glc biosynthesis, Glc => UDP-Glc (M00549)
  UDP-Gal biosynthesis, Gal => UDP-Gal (M00554)
  UDP-GlcNAc biosynthesis, prokaryotes, Fru-6P => UDP-GlcNAc (M00909)
  UDP-MurNAc biosynthesis, Fru-6P => UDP-MurNAc (M00995)
